Vesicle trafficking > Golgi-ER retrograde trafficking > vesicle tethering > COG tethering complex
Dioscorea dumetorum, MapMan bin assignment (PLAZA 5.0)

Identifier: 22.2.3.1
Parent bin: Vesicle trafficking > Golgi-ER retrograde trafficking > vesicle tethering
Child terms with annotated genes: Vesicle trafficking > Golgi-ER retrograde trafficking > vesicle tethering > COG tethering complex > component COG1 (1); Vesicle trafficking > Golgi-ER retrograde trafficking > vesicle tethering > COG tethering complex > component COG2 (1); Vesicle trafficking > Golgi-ER retrograde trafficking > vesicle tethering > COG tethering complex > component COG3 (1); Vesicle trafficking > Golgi-ER retrograde trafficking > vesicle tethering > COG tethering complex > component COG4 (1); Vesicle trafficking > Golgi-ER retrograde trafficking > vesicle tethering > COG tethering complex > component COG5 (1); Vesicle trafficking > Golgi-ER retrograde trafficking > vesicle tethering > COG tethering complex > component COG6 (1); Vesicle trafficking > Golgi-ER retrograde trafficking > vesicle tethering > COG tethering complex > component COG7 (2); Vesicle trafficking > Golgi-ER retrograde trafficking > vesicle tethering > COG tethering complex > component COG8 (1)

Vesicle trafficking > Golgi-ER retrograde trafficking > vesicle tethering > COG tethering complex > component COG1 (1):
DDU565G0312

Vesicle trafficking > Golgi-ER retrograde trafficking > vesicle tethering > COG tethering complex > component COG2 (1):
DDU469G0321

Vesicle trafficking > Golgi-ER retrograde trafficking > vesicle tethering > COG tethering complex > component COG3 (1):
DDU440G0002

Vesicle trafficking > Golgi-ER retrograde trafficking > vesicle tethering > COG tethering complex > component COG4 (1):
DDU613G0085

Vesicle trafficking > Golgi-ER retrograde trafficking > vesicle tethering > COG tethering complex > component COG5 (1):
DDU274G0013

Vesicle trafficking > Golgi-ER retrograde trafficking > vesicle tethering > COG tethering complex > component COG6 (1):
DDU613G0287

Vesicle trafficking > Golgi-ER retrograde trafficking > vesicle tethering > COG tethering complex > component COG7 (2):
DDU002G0356, DDU751G0005

Vesicle trafficking > Golgi-ER retrograde trafficking > vesicle tethering > COG tethering complex > component COG8 (1):
DDU314G0366
